PGSC0003DMG400002616 targets
Solanum tuberosum, PlantRegMap

Method: promoter motif matches that lie in conserved elements or pass the FunTFBS conservation filter

Targets with a functional binding site (FunTFBS) (11):
PGSC0003DMG400038437, PGSC0003DMG400009022, PGSC0003DMG400023125, PGSC0003DMG400037374, PGSC0003DMG400005990, PGSC0003DMG400025372, PGSC0003DMG401021097, PGSC0003DMG400000887, PGSC0003DMG400043565, PGSC0003DMG400034894, PGSC0003DMG400037211

Targets with a motif in a conserved element (49):
PGSC0003DMG400000822, PGSC0003DMG400001076, PGSC0003DMG400001189, PGSC0003DMG400001988, PGSC0003DMG400003007, PGSC0003DMG400003186, PGSC0003DMG400003613, PGSC0003DMG400003921, PGSC0003DMG400003925, PGSC0003DMG400004914, PGSC0003DMG400005102, PGSC0003DMG400006051, PGSC0003DMG400007800, PGSC0003DMG400007862, PGSC0003DMG400008563, PGSC0003DMG400009388, PGSC0003DMG400009746, PGSC0003DMG400010726, PGSC0003DMG400012071, PGSC0003DMG400012753, PGSC0003DMG400013354, PGSC0003DMG400013742, PGSC0003DMG400014150, PGSC0003DMG400014756, PGSC0003DMG400014780,
PGSC0003DMG400015004, PGSC0003DMG400015624, PGSC0003DMG400015710, PGSC0003DMG400017324, PGSC0003DMG400018466, PGSC0003DMG400020190, PGSC0003DMG400020318, PGSC0003DMG400021286, PGSC0003DMG400021411, PGSC0003DMG400022136, PGSC0003DMG400022847, PGSC0003DMG400024989, PGSC0003DMG400027444, PGSC0003DMG400027694, PGSC0003DMG400030638, PGSC0003DMG400030871, PGSC0003DMG400032155, PGSC0003DMG400041114, PGSC0003DMG400041994, PGSC0003DMG400043999, PGSC0003DMG400047204, PGSC0003DMG401014249, PGSC0003DMG402011362, PGSC0003DMG403019442
